Organism: Chromochloris zofingiensis
Source: CzofingiensisCyc enzyme list, placed on PMN pathways by enzyme name (computationally predicted pathway/genome database)

Reaction steps:
1. chorismate => prephenate (EC 5.4.99.5)
   enzyme: chorismate mutase, encoded by Cz14g05060
2. prephenate + L-glutamate <=> L-arogenate + 2-oxoglutarate (EC 2.6.1.79)
   no enzyme is linked to this step in the database
3. H+ + L-arogenate => CO2 + H2O + L-phenylalanine (EC 4.2.1.91)
   enzyme: arogenate dehydratase, encoded by Cz13g09120

Genes (2): Cz14g05060, Cz13g09120

Pathway name: L-phenylalanine biosynthesis II

Identifier: PWY-3462
Pathway class: L-phenylalanine Biosynthesis
Part of: superpathway of L-phenylalanine and L-tyrosine biosynthesis
Evidence in the reference record: computational

Summary (from the reference record of this pathway):
The three aromatic amino acids, tryptophan, tyrosine, and phenylalanine, derived from the common precursor chorismate, are not only constituents of proteins but also precursors of many secondary metabolites found in plants. There are two possible routes to synthesize phenylalanine from the intermediate prephenate: via arogenate by the activity of prephenate aminotransferase or via phenylpyruvate by the activity of prephenate dehydratase. The phenylpyruvate route has been confirmed in many microorganisms including E.coli and yeast. However, compiling evidence suggests that many plants employ the arogenate route. There is so far no evidence for the phenylpyruvate route in plants. Prephenate dehydratase has never been detected in any plants. Yet, the two alternative routes have been reported co-exist in many microorganisms. Arogenate is the branch-point and the immediate precursor for the synthesis of both tyrosine and phenylalanine. Arogenate dehydratase is the key enzyme channeling arogenate towards phenylalanine synthesis. Its activity is strongly feedback inhibited by phenylalanine.
